L-histidine biosynthesis in Oceanicoccus sagamiensis

Class: Amino-acid biosynthesis. Proteins placed by automatic annotation (unreviewed entries).

Sub-pathway: L-histidine from 5-phospho-alpha-D-ribose 1-diphosphate
Step 1 of 9: ATP phosphoribosyltransferase (EC 2.4.2.17). Genes: hisG (BST96_12520, A0A1X9NJ00)
  1-(5-phospho-beta-D-ribosyl)-ATP + diphosphate = 5-phospho-alpha-D-ribose 1-diphosphate + ATP [RHEA:18473]
Step 2 of 9: phosphoribosyl-ATP diphosphatase (EC 3.6.1.31). Genes: hisE (BST96_08725, A0A1X9NE79)
  1-(5-phospho-beta-D-ribosyl)-ATP + H2O = 1-(5-phospho-beta-D-ribosyl)-5'-AMP + diphosphate + H(+) [RHEA:22828]
Step 3 of 9: phosphoribosyl-AMP cyclohydrolase (EC 3.5.4.19); phosphoribosyl-ATP diphosphatase (EC 3.6.1.31). Genes: hisI (BST96_08730, A0A1X9N952)
  1-(5-phospho-beta-D-ribosyl)-5'-AMP + H2O = 1-(5-phospho-beta-D-ribosyl)-5-[(5-phospho-beta-D-ribosylamino)methylideneamino]imidazole-4-carboxamide [RHEA:20049]
  1-(5-phospho-beta-D-ribosyl)-ATP + H2O = 1-(5-phospho-beta-D-ribosyl)-5'-AMP + diphosphate + H(+) [RHEA:22828]
Step 4 of 9: 1-(5-phosphoribosyl)-5-[(5-phosphoribosylamino)methylideneamino]imidazole-4-carboxamide isomerase (EC 5.3.1.16). Genes: hisA (BST96_05420, A0A1X9N687)
  1-(5-phospho-beta-D-ribosyl)-5-[(5-phospho-beta-D-ribosylamino)methylideneamino]imidazole-4-carboxamide = 5-[(5-phospho-1-deoxy-D-ribulos-1-ylimino)methylamino]-1-(5-phospho-beta-D-ribosyl)imidazole-4-carboxamide [RHEA:15469]
Step 5 of 9: imidazole glycerol-phosphate synthase (EC 4.3.2.10). Genes: hisF (BST96_05415, A0A1X9NF75)
  5-[(5-phospho-1-deoxy-D-ribulos-1-ylimino)methylamino]-1-(5-phospho-beta-D-ribosyl)imidazole-4-carboxamide + L-glutamine = D-erythro-1-(imidazol-4-yl)glycerol 3-phosphate + 5-amino-1-(5-phospho-beta-D-ribosyl)imidazole-4-carboxamide + L-glutamate + H(+) [RHEA:24793]
Step 5 of 9: imidazole glycerol-phosphate synthase (EC 4.3.2.10); glutaminase (EC 3.5.1.2). Genes: hisH (BST96_05425, A0A1X9NDI4)
  5-[(5-phospho-1-deoxy-D-ribulos-1-ylimino)methylamino]-1-(5-phospho-beta-D-ribosyl)imidazole-4-carboxamide + L-glutamine = D-erythro-1-(imidazol-4-yl)glycerol 3-phosphate + 5-amino-1-(5-phospho-beta-D-ribosyl)imidazole-4-carboxamide + L-glutamate + H(+) [RHEA:24793]
  L-glutamine + H2O = L-glutamate + NH4(+) [RHEA:15889]
Step 6 of 9: imidazoleglycerol-phosphate dehydratase (EC 4.2.1.19). Genes: hisB (BST96_05430, A0A1X9N681)
  D-erythro-1-(imidazol-4-yl)glycerol 3-phosphate = 3-(imidazol-4-yl)-2-oxopropyl phosphate + H2O [RHEA:11040]
Step 7 of 9: histidinol-phosphate transaminase (EC 2.6.1.9). Genes: hisC (BST96_01470, A0A1X9N3Z8), hisC (BST96_01605, A0A1X9N8Z9)
  L-histidinol phosphate + 2-oxoglutarate = 3-(imidazol-4-yl)-2-oxopropyl phosphate + L-glutamate [RHEA:23744]
Step 9 of 9: histidinol dehydrogenase (EC 1.1.1.23). Genes: hisD (BST96_12525, A0A1X9N9W3)
  L-histidinol + 2 NAD(+) + H2O = L-histidine + 2 NADH + 3 H(+) [RHEA:20641]

Not placed at a step:
Other members. Genes: hisZ (BST96_09665, A0A1X9NEQ6)
